Aminoacyl-tRNA biosynthesis - Candidatus Fermentithermobacillus carboniphilus
KEGG pathway fcz00970
Organism: Candidatus Fermentithermobacillus carboniphilus (Prokaryotes > Bacteria > other Bacillota > Fermentithermobacillus)
Genes are placed on KEGG's reference pathway by orthology. The organism may not use every step.
Only part of this genome's gene assignments is listed here.
Class: Genetic Information Processing > Translation

Reactions
* L-Tyrosine => L-Tyrosyl-tRNA(Tyr). ATP + L-Tyrosine + tRNA(Tyr) <=> AMP + Diphosphate + L-Tyrosyl-tRNA(Tyr) (R02918, EC 6.1.1.1). Catalysed by tyrosyl-tRNA synthetase: IMF26_10810.
* L-Alanine => L-Alanyl-tRNA. ATP + L-Alanine + tRNA(Ala) <=> AMP + Diphosphate + L-Alanyl-tRNA (R03038, EC 6.1.1.7). Catalysed by alanyl-tRNA synthetase: IMF26_03255, alaS (IMF26_10580).
* L-Arginine => L-Arginyl-tRNA(Arg). ATP + L-Arginine + tRNA(Arg) <=> AMP + Diphosphate + L-Arginyl-tRNA(Arg) (R03646, EC 6.1.1.19). Catalysed by arginyl-tRNA synthetase: IMF26_07290.
* L-Asparagine => L-Asparaginyl-tRNA(Asn). ATP + L-Asparagine + tRNA(Asn) <=> AMP + Diphosphate + L-Asparaginyl-tRNA(Asn) (R03648, EC 6.1.1.22). Catalysed by asparaginyl-tRNA synthetase: asnS (IMF26_00735).
* L-Asparaginyl-tRNA(Asn) => L-Aspartyl-tRNA(Asn). L-Asparaginyl-tRNA(Asn) + L-Glutamate + Orthophosphate + ADP <=> L-Aspartyl-tRNA(Asn) + L-Glutamine + ATP + H2O (R04212, EC 6.3.5.6). Catalysed by aspartyl-tRNA(Asn)/glutamyl-tRNA(Gln) amidotransferase subunit A: gatA (IMF26_08135); aspartyl-tRNA(Asn)/glutamyl-tRNA(Gln) amidotransferase subunit B: gatB (IMF26_08140); aspartyl-tRNA(Asn)/glutamyl-tRNA(Gln) amidotransferase subunit C: gatC (IMF26_08130).
* L-Cysteine => L-Cysteinyl-tRNA(Cys). ATP + L-Cysteine + tRNA(Cys) <=> AMP + Diphosphate + L-Cysteinyl-tRNA(Cys) (R03650, EC 6.1.1.16). Catalysed by cysteinyl-tRNA synthetase: IMF26_06385.
* Glutaminyl-tRNA => L-Glutamyl-tRNA(Gln). Glutaminyl-tRNA + L-Glutamate + Orthophosphate + ADP <=> L-Glutamyl-tRNA(Gln) + L-Glutamine + ATP + H2O (R03905, EC 6.3.5.7). Catalysed by aspartyl-tRNA(Asn)/glutamyl-tRNA(Gln) amidotransferase subunit A: gatA; aspartyl-tRNA(Asn)/glutamyl-tRNA(Gln) amidotransferase subunit B: gatB; aspartyl-tRNA(Asn)/glutamyl-tRNA(Gln) amidotransferase subunit C: gatC.
* Glycine => Glycyl-tRNA(Gly). ATP + Glycine + tRNA(Gly) <=> AMP + Diphosphate + Glycyl-tRNA(Gly) (R03654, EC 6.1.1.14). Catalysed by glycyl-tRNA synthetase alpha chain: IMF26_05405; glycyl-tRNA synthetase beta chain: IMF26_05400.
* L-Histidine => L-Histidyl-tRNA(His). ATP + L-Histidine + tRNA(His) <=> AMP + Diphosphate + L-Histidyl-tRNA(His) (R03655, EC 6.1.1.21). Catalysed by histidyl-tRNA synthetase: IMF26_08415.
* L-Isoleucine => L-Isoleucyl-tRNA(Ile). ATP + L-Isoleucine + tRNA(Ile) <=> AMP + Diphosphate + L-Isoleucyl-tRNA(Ile) (R03656, EC 6.1.1.5). Catalysed by isoleucyl-tRNA synthetase: ileS (IMF26_11040).
* L-Leucine => L-Leucyl-tRNA. ATP + L-Leucine + tRNA(Leu) <=> AMP + Diphosphate + L-Leucyl-tRNA (R03657, EC 6.1.1.4). Catalysed by leucyl-tRNA synthetase: IMF26_03760, IMF26_05590.
* L-Lysine => L-Lysyl-tRNA. ATP + L-Lysine + tRNA(Lys) <=> AMP + Diphosphate + L-Lysyl-tRNA (R03658, EC 6.1.1.6). Catalysed by lysyl-tRNA synthetase, class II: lysS (IMF26_06490).
* L-Methionine => L-Methionyl-tRNA. ATP + L-Methionine + tRNA(Met) <=> AMP + Diphosphate + L-Methionyl-tRNA (R03659, EC 6.1.1.10). Catalysed by methionyl-tRNA synthetase: metG (IMF26_06820).
* L-Phenylalanine => L-Phenylalanyl-tRNA(Phe). ATP + L-Phenylalanine + tRNA(Phe) <=> AMP + Diphosphate + L-Phenylalanyl-tRNA(Phe) (R03660, EC 6.1.1.20). Catalysed by phenylalanyl-tRNA synthetase alpha chain: pheS (IMF26_10765); phenylalanyl-tRNA synthetase beta chain: IMF26_10770.
* L-Proline => L-Prolyl-tRNA(Pro). ATP + L-Proline + tRNA(Pro) <=> AMP + Diphosphate + L-Prolyl-tRNA(Pro) (R03661, EC 6.1.1.15). Catalysed by prolyl-tRNA synthetase: IMF26_10575.
* L-Serine => L-Seryl-tRNA(Ser). ATP + L-Serine + tRNA(Ser) <=> AMP + Diphosphate + L-Seryl-tRNA(Ser) (R03662, EC 6.1.1.11). Catalysed by seryl-tRNA synthetase: serS (IMF26_01740), serS (IMF26_06970).
* L-Threonine => L-Threonyl-tRNA(Thr). ATP + L-Threonine + tRNA(Thr) <=> AMP + Diphosphate + L-Threonyl-tRNA(Thr) (R03663, EC 6.1.1.3). Catalysed by threonyl-tRNA synthetase: thrS (IMF26_10730).
* L-Tryptophan => L-Tryptophanyl-tRNA(Trp). ATP + L-Tryptophan + tRNA(Trp) <=> AMP + Diphosphate + L-Tryptophanyl-tRNA(Trp) (R03664, EC 6.1.1.2). Catalysed by tryptophanyl-tRNA synthetase: trpS (IMF26_01290).
* L-Valine => L-Valyl-tRNA(Val). ATP + L-Valine + tRNA(Val) <=> AMP + Diphosphate + L-Valyl-tRNA(Val) (R03665, EC 6.1.1.9). Catalysed by valyl-tRNA synthetase: IMF26_05525.
* L-Aspartate => L-Aspartyl-tRNA(Asp). tRNA(Asp) + L-Aspartate + ATP <=> L-Aspartyl-tRNA(Asp) + Diphosphate + AMP (R05577, EC 6.1.1.12). Catalysed by aspartyl-tRNA synthetase: aspS (IMF26_08420).
* L-Glutamate => L-Glutamyl-tRNA(Glu). tRNA(Glu) + L-Glutamate + ATP <=> L-Glutamyl-tRNA(Glu) + Diphosphate + AMP (R05578, EC 6.1.1.17). Catalysed by glutamyl-tRNA synthetase: IMF26_06920.
* L-Serine => L-Seryl-tRNA(Sec). ATP + L-Serine + tRNA(Sec) <=> AMP + Diphosphate + L-Seryl-tRNA(Sec) (R08218, EC 6.1.1.11). Catalysed by seryl-tRNA synthetase: serS.
